Wnt signaling, NetPath
Equus caballus pathway, WikiPathways WP363
This pathway was inferred from Homo sapiens pathway WP363.gpml (WP363_r138524) with a 94.0% conversion rate.
Classified as: Wnt signaling, canonical pathway; Wnt signaling pathway

WNT signal, through the canonical pathway, controls cell fate determination and through the non-canonical pathway controls cell movement and tissue polarity. The name "wnt" is a fusion of two terms, wg derived from the Drosophila gene wingless (wg) and int derived from the proto-oncogene integration-1, which is the mammalian homolog of wg. ß-catenin is the key regulated effector of Wnt, involved in canonical signaling . Free ß-catenin is bound by a multiprotein "destruction complex". The ß-catenin destruction complex is comprised of ß-catenin, scaffold proteins (APC, AXIN) and serine/threonine kinases that phosphorylate ß-catenin casein kinase 1 (CSNK1A1, CSNK1D, CSNK1E, CSNK1G1) and GSK3B. The sequential phosphorylation of ß-catenin by casein kinase 1 and GSK3 is recognised by an SCF-class E3-ubiquitin ligase, which targets it for polyubiquitination and proteosomal destruction. Canonical WNT signals are transduced through a two-part receptor, a seven-transmembrane Frizzled (FZD) and low density lipoprotein receptor-related protein 5/6 (LRP5/LRP6) to a ß-catenin (CTNNB1) signaling cascade. On recruitment of deshevelled (DVL1) to FZD and AXIN to LRP6, ß-catenin destruction complex disassembles leading to its stabilization and nuclear accumulation. Nuclear ß-catenin binds to T-cell factor/lymphoid enhancer factor (TCF/LEF) family of transcription factors and Legless family docking protein, BCL9. These activate the transcription of Wnt target genes CCND1, MYC. Non-canonical WNT signaling diverges downstream after being transduced through FZD family receptors and co-receptors, ROR2 and RYK. This pathway does not involve ß-catenin-mediated gene expression. Small G proteins such as RAC1, RHOA and downstream effectors of RAC including JNK are DVL-dependant effector molecules of the non-canonical pathway. These have been implicated in cytoskeletal rearrangement, dendrite growth and control of cell polarity and orientation. Nemo-like kinase (NLK) and nuclear factor of activated T cells (NFAT) are Ca2+-dependant effectors of the non-canonical pathway. NLK inhibits canonical pathway by phosphorylation of TCF/LEF family transcription factors. NFAT transcription factor is implicated in convergent extension during early embryogenesis and carcinogenic metastasis.
  
Please access this pathway at NetSlim database.

If you use this pathway, please cite the following paper:
Kandasamy, K., Mohan, S. S., Raju, R., Keerthikumar, S., Kumar, G. S. S., Venugopal, A. K., Telikicherla, D., Navarro, J. D., Mathivanan, S., Pecquet, C., Gollapudi, S. K., Tattikota, S. G., Mohan, S., Padhukasahasram, H., Subbannayya, Y., Goel, R., Jacob, H. K. C., Zhong, J., Sekhar, R., Nanjappa, V., Balakrishnan, L., Subbaiah, R., Ramachandra, Y. L., Rahiman, B. A., Prasad, T. S. K., Lin, J., Houtman, J. C. D., Desiderio, S., Renauld, J., Constantinescu, S. N., Ohara, O., Hirano, T., Kubo, M., Singh, S., Khatri, P., Draghici, S., Bader, G. D., Sander, C., Leonard, W. J. and Pandey, A. (2010). NetPath: A public resource of curated signal transduction pathways.  Genome Biology . 11:R3.

This pathway is part the CPTAC Assay Portal.

How the pathway is wired:
- LRP6 leads to DVL1 {P} (dashed line; The dynamic polymerization of Dvl correlates with its ability to activate Wnt/β-catenin signaling. Dvl is recruited by Fz via its PDZ domain and oligomerizes via its DIX domain at the plasma membrane)
- DVL1 {P} leads to GCKR
- DVL1 {P} leads to FRAT1 (FRAT1 interacts with DVL1 and stabilizes beta-catenin in COS-7 cells.)
- GCKR leads to AKT1
- GCKR leads to GSK3B (with AKT1)
- GSK3B leads to LRP6 (Wnt stimulates the phosphorylation of LRP6 by GSK3A/B at Ser 1490, Ser 1590, Ser 1607, Thr 1530 and Thr 1572)
- GSK3B leads to TSC1
- TSC1 leads to TSC2 (On WNT stimulation, phosphorylation of TSC1 by GSK3 affects TSC1-TSC2 interaction in HEK 293T cells and in vitro.)
- TSC2 inhibits MTOR (Wnt inhibits GSK3-mediated phosphorylation of TSC2, a tumor suppressor which negatively regulates mTOR,thereby activating mTOR-mediated translational regulation in tumorigenesis.)
- FRAT1 leads to AXIN1
- AXIN1 leads to LRP6 (On WNT1 stimulation LRP6 interacts with AXIN1 in Human HEK293 cells.)
- AXIN1 leads to DVL2
- DVL2 leads to ARRB2
- DVL2 leads to TSC1 (On WNT stimulation, DVL2 interacts with TSC1 in HEK293T cells.)
- ROR2 leads to PI4K2A (dashed line)
- (DVL1 {P}, DVL1) inhibits (AXIN1, APC, GSK3A {P}, GSK3B)
- (AXIN1, APC, GSK3A {P}, GSK3B) leads to CTNNB1 (Interaction between GSK3B and CTNNB1_APC.; GSK-3 beta forms a complex with AXIN and beta-catenin and can block signaling induced by WNT)
- CTNNB1 leads to CTNNB1 (dashed line; On stimulation with WNT3A, CTNNB1 translocates from cytosol to nucleus in Mouse C3H10T1/2, Human HEK293,Human mesenchymal stem cells, Human preosteoblasts and Human primary myeloma cells, rat oval cell line WB-F344, rat heart cell line H9C2,Human osteoblasts and Mouse NIH3T3 cells.)
- DVL1 leads to PI4K2A
- DVL1 leads to RAC1 (On WNT1 stimulation, DVL1 interacts with RAC in HEK293T cells)
- (CSNK1E, CSNK1A1, CSNK1D, CSNK1G1) leads to LRP6
- (CSNK1E, CSNK1A1, CSNK1D, CSNK1G1) leads to (AXIN1, APC, GSK3A {P}, GSK3B)
- PIP5K1B leads to PIP2 (dashed line; Dvl can stimulate the formation of PIP2 by sequential actions of PI4K2A and PIP5K1B. Both PDZ and DEP domains could interact with PI4K2A, whereas the DIX domain binds to and activates PIP5K1B. The three proteins form a ternary complex upon WNT3A stimulation. The resultant PIP2 is required for WNT3A-induced clustering and phosphorylation of LRP6 in HEK 293T cells.)
- PIP2 leads to Ca (dashed line)
- MAPK1 leads to DVL3 (Wnt1 induces the phosphorylation of DVL3 by PAR-1 beta in CHO cells)
- DVL3 leads to (AXIN1, APC, GSK3A {P}, GSK3B) (On WNT3A stimulation, DVL3 interacts with AXIN1 in NIH-3T3 cells.)
- RHOA leads to MAPK8 {P} (dashed line)
- release leads to MAP3K7 (dashed line)
- MAP3K7 leads to MAP3K7
- MAP3K7 leads to MAP3K7 {P} (dashed line; On WNT1 stimulation, MAP3K7 translocates from cytoplasm to nucleus in CV-1 cells.)
- MAP3K7 {P} leads to NLK
- NLK leads to NLK
- NLK inhibits CTNNB1
- PRKCA leads to DVL2 (On WNT stimualtion, PKC alpha phosphorylates DVL-2 in HEK293 cells.; On WNT stimualtion, PKC beta phosphorylates DVL-2 in HEK293 cells.; On WNT stimualtion, PKC gamma phosphorylates DVL-2 in HEK293 cells.)
- LEF1 -> TEK RNA (transcription/translation) (this step -> CCND1 RNA (transcription/translation); this step -> MYC RNA (transcription/translation); this step -> AXIN2 RNA (transcription/translation))

Also drawn, without a connecting line: LRP5; PPARG

Members (51): DVL3, AKT1, FRAT1, LRP6, MAPK1, GJA1, CSNK1E, AXIN1, ARRB2, TCF3, CSNK1A1, GCKR, DVL1, RHOA, CSNK1D, CSNK1G1, LEF1, CTBP1, MYC, CTNNB1, CCND1, TEK, AXIN2, PI4K2A, APC, BCL9, CDK6, PRKCA, RYK, GSK3A, TSC1, MAP3K7, LRP5, RAC1, PIP5K1B, PPARG, PRKCB, DVL2, TCF7L2, PRKCG, NFATC2, MTOR, ROR1, SOX1, TCF4, GSK3B, ROR2, MAPK9, MAPK8, TSC2, NLK

Diagram labels: Legend; Protein; mRNA; Enzyme complex; Protein-protein interaction; Leads to through unknown mechanism; Positive regulation of gene expression; Negative regulation of gene expression; Auto catalysis; Acetylation; Deacetylation; Phosphorylation; Dephosphorylation; Sumoylation; Desumoylation; Ubiquitination; Deubiquitination; Methylation; Destruction complex; Demethylation; Palmitoylation; Proteolytic cleavage; Inhibition; Transport; Induced catalysis; Translocation; Plasma membrane; Cytoplasm; Extracellular; Endosome; Endoplasmic reticulum; Golgi apparatus; Mitochondrion; Nucleus
References:
- Kandasamy K et al. . PMID 20067622